Glycine, serine and threonine metabolism - Ectopseudomonas composti ODT-54
KEGG pathway ecop00260
Organism: Ectopseudomonas composti ODT-54
Projected from a reference pathway through KEGG orthologs, so not all of it need apply to this organism.
Only part of this genome's gene assignments is listed here.
Class: Metabolism > Amino acid metabolism

Threonine biosynthesis, aspartate => homoserine => threonine (module M00018, partly present)
Step 1: L-Aspartate => 4-Phospho-L-aspartate. ATP + L-Aspartate <=> ADP + 4-Phospho-L-aspartate (R00480, EC 2.7.2.4). Catalysed by aspartate kinase: L0Y47_09165.
Step 2: 4-Phospho-L-aspartate => L-Aspartate 4-semialdehyde. L-Aspartate 4-semialdehyde + Orthophosphate + NADP+ <=> 4-Phospho-L-aspartate + NADPH + H+ (R02291, EC 1.2.1.11). Catalysed by aspartate-semialdehyde dehydrogenase: asd (L0Y47_10310).
Step 3: L-Aspartate 4-semialdehyde <=> L-Homoserine. Reaction R01773 or R01775.
Step 4: L-Homoserine => O-Phospho-L-homoserine. ATP + L-Homoserine <=> ADP + O-Phospho-L-homoserine (R01771, EC 2.7.1.39). Catalysed by phosphoserine / homoserine phosphotransferase: thrH (L0Y47_13485).
Step 5: O-Phospho-L-homoserine => L-Threonine. Reaction R01466.

Serine biosynthesis, glycerate-3P => serine (module M00020, partly present)
Step 1: 3-Phospho-D-glycerate <=> 3-Phosphonooxypyruvate. Reaction R01513.
Step 2: 3-Phosphonooxypyruvate <=> O-Phospho-L-serine. O-Phospho-L-serine + 2-Oxoglutarate <=> 3-Phosphonooxypyruvate + L-Glutamate (R04173, EC 2.6.1.52). Catalysed by phosphoserine aminotransferase: serC (L0Y47_10075).
Step 3: O-Phospho-L-serine => L-Serine. O-Phospho-L-serine + H2O <=> L-Serine + Orthophosphate (R00582, EC 3.1.3.3). Catalysed by phosphoserine phosphatase: serB (L0Y47_03370); phosphoserine / homoserine phosphotransferase: thrH.

Glycine cleavage system (module M00621, partly present)
Step 1: Glycine + Lipoylprotein => [Protein]-S8-aminomethyldihydrolipoyllysine + CO2. Reaction R03425.
Step 2: [Protein]-S8-aminomethyldihydrolipoyllysine + Tetrahydrofolate <=> Dihydrolipoylprotein + 5,10-Methylenetetrahydrofolate + Ammonia (R04125, EC 2.1.2.10). Catalysed by glycine cleavage system T protein (aminomethyltransferase): gcvT (L0Y47_01865), gcvT (L0Y47_07135).
Step 3: Dihydrolipoylprotein => Lipoylprotein. Dihydrolipoylprotein + NAD+ <=> Lipoylprotein + NADH + H+ (R03815, EC 1.8.1.4). Catalysed by dihydrolipoyl dehydrogenase: lpdA (L0Y47_05840), lpdA (L0Y47_11430).
Step 4: From the substrate of step 2: Glycine + Tetrahydrofolate => Ammonia + 5,10-Methylenetetrahydrofolate. Glycine + Tetrahydrofolate + NAD+ <=> 5,10-Methylenetetrahydrofolate + Ammonia + CO2 + NADH + H+ (R01221, EC 1.4.1.27). Catalysed by dihydrolipoyl dehydrogenase: lpdA; glycine cleavage system T protein (aminomethyltransferase): gcvT.

Further reactions
  N,N-Dimethylglycine => Sarcosine. N,N-Dimethylglycine + 2 Oxidized ferredoxin + H2O <=> Sarcosine + Formaldehyde + 2 Reduced ferredoxin + 2 H+ (R13028, EC 1.5.7.3). Catalysed by N,N-dimethylglycine/sarcosine dehydrogenase: dgcA (L0Y47_02575).
  Sarcosine => Glycine. Sarcosine + 2 Oxidized ferredoxin + H2O <=> Glycine + Formaldehyde + 2 Reduced ferredoxin + 2 H+ (R13029, EC 1.5.7.3). Catalysed by N,N-dimethylglycine/sarcosine dehydrogenase: dgcA.
  Choline => Betaine aldehyde. Choline + Acceptor <=> Betaine aldehyde + Reduced acceptor (R01025, EC 1.1.99.1). Catalysed by choline dehydrogenase: betA (L0Y47_02510).
